Starch and sucrose metabolism in Salinimonas chungwhensis DSM 16280
Subsystem of EMBL GEMs Salinimonas chungwhensis DSM 16280, a genome-scale metabolic model of Salinimonas chungwhensis DSM 16280. It holds 3 reactions and 5 genes.
The model file names no subsystems; reactions are grouped by the subsystem or pathway that their identifiers have in BiGG, VMH, KEGG or MetaCyc, so a group may be only a fragment of its pathway.

reaction | equation | compartment | EC | gene rule | PMID
BGLA: Beta-glucosidase | H2O + Cellobiose -> 2 D-Glucose | cytosol | 3.2.1.74 | WP_018983626.1 or WP_018984256.1 | -
MALT: Alpha glucosidase | H2O + Maltose -> 2 D-Glucose | cytosol | 3.2.1.20 | WP_018982619.1 or WP_018984743.1 | -
TREHe: Alpha,alpha-trehalase | H2O + Trehalose -> 2 D-Glucose | extracellular space | 3.2.1.28 | WP_018984168.1 | -

Genes: WP_018983626.1, WP_018984256.1, WP_018982619.1, WP_018984743.1, WP_018984168.1